Moritella sp. 5

Carbohydrate-active enzymes of this genome, by CAZy family (locus or protein name [GenBank protein]).
Taxonomy ID: 2746231
Lineage: cellular organisms; Bacteria; Pseudomonadati; Pseudomonadota; Gammaproteobacteria; Alteromonadales; Moritellaceae; Moritella; unclassified Moritella
Glycoside Hydrolases (GH) in 31 proteins; GlycosylTransferases (GT) in 44 proteins; Polysaccharide Lyases (PL) in 3 proteins; Carbohydrate Esterases (CE) in 3 proteins; Auxiliary Activitys (AA) in 2 proteins; Carbohydrate-Binding Modules (CBM) in 16 proteins

GH1
  HWV01_08155 [QUM80260.1]
GH2
  HWV01_16920 (EbgA) [QUM81846.1]
GH3
  HWV01_06590 (NagZ) [QUM79989.1]
GH4
  HWV01_06740 [QUM80012.1]
GH13
  HWV01_11990 [QUM80948.1]
  HWV01_08875 [QUM80391.1]
  HWV01_13570 [QUM81242.1]
GH18
  HWV01_06960 [QUM80052.1]
GH18+CBM5
  HWV01_20370 [QUM82459.1]
GH19
  HWV01_11055 [QUM80779.1]
GH20
  HWV01_11010 [QUM80771.1]
GH23
  HWV01_08075 [QUM80246.1]
  HWV01_15830 [QUM82956.1]
  HWV01_01680 [QUM79120.1]
  HWV01_18130 (MltF) [QUM82990.1]
  HWV01_15570 [QUM81603.1]
GH23+CBM50+CBM50+CBM50
  HWV01_18715 [QUM82169.1]
GH63
  HWV01_13595 (YgjK) [QUM81246.1]
GH73
  HWV01_04615 (FlgJ) [QUM79644.1]
GH77
  HWV01_05750 (MalQ) [QUM79848.1]
GH103
  HWV01_19145 (MltB) [QUM82245.1]
  HWV01_10870 [QUM80744.1]
GH168
  HWV01_13225 [QUM81180.1]
GHnc
  HWV01_00275 [QUM78878.1]
  HWV01_19415 [QUM82295.1]
  HWV01_19150 [QUM82246.1]
  HWV01_11675 (MltG) [QUM80891.1]
GT1
  HWV01_08745 [QUM80368.1]
  HWV01_15370 [QUM81565.1]
  HWV01_15365 [QUM81564.1]
GT2
  HWV01_10535 [QUM80684.1]
  HWV01_14755 [QUM81452.1]
  HWV01_10595 [QUM80695.1]
  HWV01_15645 [QUM81616.1]
  HWV01_08750 [QUM80369.1]
  HWV01_08780 [QUM82856.1]
  HWV01_10505 [QUM80678.1]
GT4
  HWV01_15650 [QUM81617.1]
  HWV01_14850 [QUM81467.1]
  HWV01_15360 [QUM81563.1]
  HWV01_12440 [QUM81032.1]
  HWV01_21370 [QUM82612.1]
  HWV01_08740 [QUM80367.1]
  HWV01_21255 [QUM82593.1]
  HWV01_12470 [QUM81037.1]
  HWV01_10530 [QUM80683.1]
  HWV01_15355 [QUM81562.1]
  HWV01_03290 [QUM79395.1]
  HWV01_12445 [QUM81033.1]
GT5
  HWV01_10140 [QUM80611.1]
GT9
  HWV01_21390 [QUM83026.1]
GT25
  HWV01_21365 [QUM82611.1]
GT26
  HWV01_12490 [QUM81041.1]
GT28
  HWV01_01295 (MurG) [QUM79055.1]
GT30
  HWV01_21375 (WaaA) [QUM82613.1]
GT32
  HWV01_03235 [QUM79387.1]
GT35
  HWV01_10150 [QUM80613.1]
  HWV01_05745 [QUM79847.1]
GT51
  HWV01_04105 (MrcB) [QUM79548.1]
  HWV01_01515 [QUM79096.1]
  HWV01_13850 (MrcB) [QUM81291.1]
GT81
  HWV01_08880 [QUM80392.1]
GT119
  HWV01_19140 (RodA) [QUM82244.1]
  HWV01_01290 (FtsW) [QUM79054.1]
GT121
  HWV01_03335 [QUM79402.1]
  HWV01_00935 [QUM78990.1]
  HWV01_12465 [QUM81036.1]
  HWV01_14980 [QUM81491.1]
GTnc
  HWV01_03375 (PseG) [QUM79410.1]
  HWV01_03225 [QUM79385.1]
  HWV01_10515 [QUM80680.1]
PL12
  HWV01_12500 [QUM81043.1]
PL14
  HWV01_11365 [QUM80835.1]
PLnc
  HWV01_10635 [QUM80701.1]
CE4
  HWV01_15595 (PuuE) [QUM82954.1]
CE9
  HWV01_16730 (NagA) [QUM81813.1]
CE11
  HWV01_01325 (LpxC) [QUM79060.1]
AA10+CBM5
  HWV01_17305 [QUM81915.1]
  HWV01_13230 [QUM81181.1]
CBM12
  HWV01_05825 [QUM79862.1]
CBM41+CBM48+GH13
  HWV01_13600 (PulA) [QUM81247.1]
CBM48+GH13
  HWV01_10155 (GlgB) [QUM80614.1]
  HWV01_05755 (GlgB) [QUM79849.1]
  HWV01_05660 (GlgX) [QUM79831.1]
CBM50
  HWV01_00505 [QUM78917.1]
  HWV01_11890 [QUM80929.1]
  HWV01_19890 [QUM83011.1]
  HWV01_04085 [QUM79544.1]
  HWV01_20135 [QUM82424.1]
CBM73
  HWV01_01050 [QUM79011.1]